Steroid metabolism in Pseudomonas aeruginosa PA7
Subsystem of AGORA2 Pseudomonas aeruginosa PA7, a genome-scale metabolic model of Pseudomonas aeruginosa PA7, version 2.01. It holds 15 reactions and 23 genes.
Reactions are grouped by the subsystem they have in other AGORA2 strains.

reaction | equation | compartment | EC | gene rule | PMID
5BDHTOR: 5beta-dihydrotestosterone:NADP+ 4,5-oxidoreductase | 5beta-Dihydrotestosterone + NADP+ ⇌ H+ + NADPH + testosterone | cytoplasm | - | WP_012076430.1 | -
ACDOR: 5alpha-cholestan-3-one:NADP+ delta7-oxidoreductase | 5alpha-Cholestan-3-one + NADP+ ⇌ 4-Cholesten-3-one + H+ + NADPH | cytoplasm | - | WP_012075549.1 | -
BCHOR: 5beta-Cholestan-3-one:NADP+ 4,5-oxidoreductase | Coprostan-3-one + NADP+ ⇌ 4-Cholesten-3-one + H+ + NADPH | cytoplasm | - | WP_012076430.1 | -
ADHBPTOR: 17alpha,21-dihydroxy-5beta-pregnane-3,11,20-trione:NADP+ delta4-oxidoreductase | 4,5beta-Dihydrocortisone + NADP+ ⇌ cortisone + H+ + NADPH | cytoplasm | - | WP_012076430.1 | -
ADHCOR: 4,5alpha-dihydrocortisone:NADP+ delta4-oxidoreductase | 4,5alpha-Dihydrocortisone + NADP+ ⇌ cortisone + H+ + NADPH | cytoplasm | - | WP_012076983.1 | -
BADOR: 5beta-androstane-3,17-dione:NADP+ 4,5-oxidoreductase | 5beta-Androstane-3,17-dione + NADP+ ⇌ androst-4-ene-3,17-dione + H+ + NADPH | cytoplasm | - | WP_012076430.1 | -
BDHBPOR: 11beta,21-dihydroxy-5beta-pregnane-3,20-dione:NADP+4,5-oxidoreductase | 5beta-Pregnane-11beta,21-diol-3,20-dione + NADP+ ⇌ corticosterone + H+ + NADPH | cytoplasm | - | WP_012076430.1 | -
BDHOBPOR: 11beta,21-Dihydroxy-3,20-oxo-5beta-pregnan-18-al:NADP+ delta4-oxidoreductase | aldosterone + H+ + NADPH ⇌ 11beta,21-Dihydroxy-3,20-oxo-5beta-pregnan-18-al + NADP+ | cytoplasm | - | WP_012076430.1 | -
CE5166OR: 3alpha,7alpha,24-trihydroxy-5beta-cholestanoyl-CoA oxidoreductase (NAD) | 25(S)-trihydroxycoprostanoyl-CoA + NAD+ ⇌ 3a,7a-Dihydroxy-5b-24-oxocholestanoyl-CoA + H+ + NADH | cytoplasm | - | PSPA7_RS29430 or WP_041025390.1 or WP_012076265.1 or WP_012076767.1 or PSPA7_RS28305 or WP_012077820.1 or PSPA7_RS16935 or PSPA7_RS10260 or PSPA7_RS12815 or PSPA7_RS17310 or WP_012074729.1 or PSPA7_RS21010 or WP_012076214.1 | -
CHEAH: cholesterol ester acylhydrolase | H2O + cholesterol ester ⇌ R total 2 position + cholesterol + H+ | cytoplasm | - | B7D75_RS18695 [WP_012076580.1] | -
D4OR: 3-Oxo-5beta-steroid:NADP+ delta4-oxidoreductase | 5beta-Pregnane-11beta,17alpha,21-triol-3,20-dione + NADP+ ⇌ cortisol + H+ + NADPH | cytoplasm | - | WP_012076430.1 | -
ERGTLOR: ergosterol:NADP+ D24(241)-oxidoreductase | Ergosterol + NADP+ ⇌ Ergosta-5,7,22,24,(28)-tetraen-3beta-ol + H+ + NADPH | cytoplasm | - | algW [WP_012077206.1] | -
HMR_1933: 20Alpha-Hydroxycholesterol, Hydrogen-Donor:Oxygen Oxidoreductase (17-Alpha-Hydroxylating) | 20-hydroxycholesterol + H+ + NADPH + O2 → 17Alpha,20Alpha-Dihydroxycholesterol + H2O + NADP+ | cytoplasm | 1.14.99.9 | WP_003158917.1 or WP_008567178.1 | -
HMR_2002: Transferred to 1.3.1.30 And 1.3.1.22 | 5alpha-Pregnane-3,20-dione + NADP+ ⇌ H+ + NADPH + progesterone | cytoplasm | 1.3.1.30 | WP_012076430.1 | -
STS1: Steryl-Sulfatase | 3beta-hydroxyandrost-5-en-17-one 3-sulfate(1-) + H2O → 3beta-hydroxyandrost-5-en-17-one + H+ + sulfate | cytoplasm | 3.1.6.2 | WP_003157288.1 or PSPA7_RS00155 or PSPA7_RS12570 | -

Genes: WP_012076430.1, WP_012075549.1, WP_012076983.1, PSPA7_RS29430, WP_041025390.1, WP_012076265.1, WP_012076767.1, PSPA7_RS28305, WP_012077820.1, PSPA7_RS16935, PSPA7_RS10260, PSPA7_RS12815, PSPA7_RS17310, WP_012074729.1, PSPA7_RS21010, WP_012076214.1, B7D75_RS18695, algW, WP_003158917.1, WP_008567178.1, WP_003157288.1, PSPA7_RS00155, PSPA7_RS12570